Tetrahydrofolate interconversion in Leptospira weilii str. UI 13098

Class: One-carbon metabolism. Proteins placed by automatic annotation (unreviewed entries).

Member: glycine hydroxymethyltransferase (EC 2.1.2.1). Genes: glyA (LEP1GSC108_2056, M6Q715)
  (6R)-5,10-methylene-5,6,7,8-tetrahydrofolate + glycine + H2O = (6S)-5,6,7,8-tetrahydrofolate + L-serine [RHEA:15481]
Member: methylenetetrahydrofolate reductase (NADH) (EC 1.5.1.54); methylenetetrahydrofolate reductase [NAD(P)H] (EC 1.5.1.20). Genes: metF (LEP1GSC108_4035, M6Q7H5)
  (6S)-5-methyl-5,6,7,8-tetrahydrofolate + NAD(+) = (6R)-5,10-methylene-5,6,7,8-tetrahydrofolate + NADH + H(+) [RHEA:19821]
Member: methylenetetrahydrofolate dehydrogenase (NADP(+)) (EC 1.5.1.5); methenyltetrahydrofolate cyclohydrolase (EC 3.5.4.9). Genes: folD (LEP1GSC108_0561, M6QT42)
  (6R)-5,10-methylene-5,6,7,8-tetrahydrofolate + NADP(+) = (6R)-5,10-methenyltetrahydrofolate + NADPH [RHEA:22812]
  (6R)-5,10-methenyltetrahydrofolate + H2O = (6R)-10-formyltetrahydrofolate + H(+) [RHEA:23700]
